Carbohydrate-active enzymes of one genome, by CAZy family (locus or protein name [GenBank protein]).
Glycoside Hydrolases (GH) in 39 proteins; GlycosylTransferases (GT) in 27 proteins; Carbohydrate Esterases (CE) in 4 proteins; Carbohydrate-Binding Modules (CBM) in 8 proteins

GH1 (1): W7Y_0149 [AFJ15907.1]
GH2 (2): W7Y_0266 [AFJ16021.1]; W7Y_0479 [AFJ16222.1]
GH3 (3): W7Y_1026 [AFJ16748.1]; W7Y_0045 [AFJ15804.1]; W7Y_1546 [AFJ17251.1]
GH5+CBM10 (1): W7Y_1448 [AFJ17159.1]
GH13 (9): W7Y_0926 (fragment) [AFJ16651.1]; W7Y_0925 (fragment) [AFJ16650.1]; W7Y_0136 [AFJ15894.1]; W7Y_1560 [AFJ17265.1]; W7Y_0927 (fragment) [AFJ16652.1]; W7Y_0954 [AFJ16679.1]; W7Y_1454 [AFJ17165.1]; W7Y_1567 (fragment) [AFJ17272.1]; W7Y_1587 [AFJ17286.1]
GH25 (2): W7Y_1511 [AFJ17218.1]; W7Y_1510 [AFJ17217.1]
GH30 (2): W7Y_1416 [AFJ17129.1]; W7Y_0050 [AFJ15809.1]
GH32 (1): W7Y_1245 [AFJ16965.1]
GH36 (3): W7Y_1589 [AFJ17288.1]; W7Y_1594 [AFJ17293.1]; W7Y_1532 [AFJ17238.1]
GH42 (2): W7Y_0486 [AFJ16229.1]; W7Y_0051 [AFJ15810.1]
GH43 (1): W7Y_0514 [AFJ16253.1]
GH43+CBM91 (2): W7Y_0519 [AFJ16258.1]; W7Y_0522 (fragment) [AFJ16261.1]
GH51 (1): W7Y_0063 [AFJ15822.1]
GH77 (2): W7Y_1561 [AFJ17266.1]; W7Y_0375 [AFJ16122.1]
GH94 (1): W7Y_1419 (fragment) [AFJ17132.1]
GH127 (1): W7Y_1583 [AFJ17282.1]
GHnc (1): W7Y_1373 [AFJ17086.1]
GT2 (13): W7Y_1520 [AFJ17227.1]; W7Y_0493 [AFJ16233.1]; W7Y_1382 [AFJ17095.1]; W7Y_1509 [AFJ17216.1]; W7Y_1385 [AFJ17098.1]; W7Y_1387 (RfbF) [AFJ17100.1]; W7Y_1384 [AFJ17097.1]; W7Y_1358 [AFJ17071.1]; W7Y_1389 (RfbN) [AFJ17102.1]; W7Y_0495 [AFJ16235.1]; W7Y_1377 (fragment) [AFJ17090.1]; W7Y_1504 (probable fragment) [AFJ17211.1]; W7Y_1506 [AFJ17213.1]
GT4 (4): W7Y_0890 [AFJ16616.1]; W7Y_0826 [AFJ16557.1]; W7Y_1102 [AFJ16822.1]; W7Y_0617 [AFJ16355.1]
GT28 (1): W7Y_1202 [AFJ16922.1]
GT35 (1): W7Y_0074 [AFJ15833.1]
GT39 (1): W7Y_1541 [AFJ17247.1]
GT51 (1): W7Y_0214 [AFJ15971.1]
GT111 (1): W7Y_1388 [AFJ17101.1]
GT119 (2): W7Y_1203 (FtsW) [AFJ16923.1]; W7Y_0086 (FtsW) [AFJ15845.1]
GT127 (1): W7Y_1386 [AFJ17099.1]
GTnc (2): W7Y_1003 [AFJ16726.1]; W7Y_1390 [AFJ17103.1]
CE2 (1): W7Y_0148 (EgE) [AFJ15906.1]
CE4 (2): W7Y_0125 [AFJ15883.1]; W7Y_0167 [AFJ15925.1]
CE20 (1): W7Y_0520 [AFJ16259.1]
CBM23 (1): W7Y_0013 [AFJ15774.1]
CBM48+GH13 (4): W7Y_0978 [AFJ16702.1]; W7Y_1556 [AFJ17261.1]; W7Y_0996 [AFJ16719.1]; W7Y_0378 [AFJ16125.1]

This is Bifidobacterium animalis subsp. lactis B420.